A KEGG organism pathway
Organism: Borreliella californiensis (Prokaryotes > Bacteria > Spirochaetota > Borreliella)
Genes are placed on KEGG's reference pathway by orthology. The organism may not use every step.
Only part of this genome's gene assignments is listed here.

[Reactions]
Nicotinate D-ribonucleotide <=> Deamino-NAD+. ATP + Nicotinate D-ribonucleotide <=> Diphosphate + Deamino-NAD+ (R03005, EC 2.7.7.18). Catalysed by nicotinate-nucleotide adenylyltransferase: nadD (QIA17_04475).
Deamino-NAD+ => NAD+. ATP + Deamino-NAD+ + L-Glutamine + H2O <=> AMP + Diphosphate + NAD+ + L-Glutamate (R00257, EC 6.3.5.1). Catalysed by NAD+ synthase (glutamine-hydrolysing): nadE (QIA17_03130).
Nicotinamide D-ribonucleotide <=> NAD+. ATP + Nicotinamide D-ribonucleotide <=> Diphosphate + NAD+ (R00137, EC 2.7.7.18). Catalysed by nicotinate-nucleotide adenylyltransferase: nadD.

This pathway is Nicotinate and nicotinamide metabolism - Borreliella californiensis.
KEGG pathway bcaf00760
Class: Metabolism > Metabolism of cofactors and vitamins
